Protein homeostasis > proteolysis > protease inhibitor activities > PR6 protease inhibitor
Zoysia japonica ssp. nagirizaki, MapMan bin assignment (PLAZA 5.0)

Identifier: 19.4.6.4
Parent bin: Protein homeostasis > proteolysis > protease inhibitor activities

Genes assigned to this bin (7):
- Zjn_sc00028.1.g00710.1.am.mk
- Zjn_sc00097.1.g00050.1.am.mk
- Zjn_sc00115.1.g00430.1.am.mk
- Zjn_sc00152.1.g00920.1.am.mk
- Zjn_sc00152.1.g00940.1.sm.mk
- Zjn_sc00152.1.g00960.1.am.mk
- Zjn_sc02132.1.g00020.1.am.mk
